Phospholipid biosynthesis in Lactococcus lactis sub lactis Il1403

Genome GCF_000006865.1 (Bacilli); 5 of 8 orthologous groups present.

- PlsC, 1-acyl-sn-glycerol-3-phosphate acyltransferase (COG0204; EC 2.3.1.51): L_RS00635 (WP_010905124.1, 213 aa)
- CdsA, CDP-diglyceride synthetase (COG0575; EC 2.7.7.41): L_RS11160 (WP_003130590.1, 267 aa)
- Cls, Phosphatidylserine/phosphatidylglycerophosphate/cardiolipin synthase (COG1502; EC 2.7.8.8): L_RS05040 (WP_010905657.1, 481 aa), L_RS06145 (WP_165842626.1, 482 aa)
- PgsA, Phosphatidylglycerophosphate synthase (COG0558; EC 2.7.8.5): L_RS10355 (WP_010906238.1, 190 aa)
- PgpB, Membrane-associated phospholipid phosphatase (COG0671; EC 3.1.3.27): L_RS05260 (WP_010905677.1, 218 aa)
Not found in this genome: PlsB (COG2937), Psd (COG0688), PgpA (COG1267)
